superpathway of thiamine diphosphate biosynthesis III (eukaryotes)

Organism: Dioscorea rotundata
Source: DrotundataCyc enzyme list, placed on PMN pathways by enzyme name (computationally predicted pathway/genome database)

Identifier: THISYNARA-PWY
Synonyms: vitamin B1 biosynthesis IV (eukaryotes); thiamine diphosphate biosynthesis (plants)
Pathway class: Thiamine Biosynthesis
Sub-pathways: thiamine diphosphate biosynthesis IV (eukaryotes); 4-amino-2-methyl-5-diphosphomethylpyrimidine biosynthesis
Evidence in the reference record: computational

Summary (from the reference record of this pathway):
General Background Thiamine diphosphate, also known as vitamin B1, is known to play a fundamental role in energy metabolism. It is an essential cofactor for a variety of enzymes such as transketolase, pyruvate dehydrogenase, pyruvate decarboxylase, and α-ketoglutarate dehydrogenase [PMID 15326535]. Its discovery followed from the original early research on the anti-beriberi factor found in rice bran. Beriberi, a neurological disease, was particularly prevalent in Asia, where the refining of rice resulted in the removal of the thiamine-containing husk. Thiamine is synthesized de novo by microorganisms, plants and some lower eukaryotes (e.g. Plasmodium), but not by higher eukaryotes, which must obtain it through their diet. About This Pathway The thiamine biosynthesis pathway illustrated here has been most extensively studied in the yeast Saccharomyces cerevisiae and the plant Arabidopsis thaliana col. Thiamine phosphate is formed by the coupling of two moieties, the pyrimidine 4-amino-2-methyl-5-(diphosphomethyl)pyrimidine and the thiazole 4-methyl-5-(2-phosphooxyethyl)thiazole, which are produced by two different pathways. In eukaryotes thiamine phosphate is first dephosphorylated intothiamine, which is diphosphorylated to thiamine diphosphate, the activive form of thiamine. The occurrence of thiamine triphosphate in plants has also been demonstrated; however the physiological function of that compound remains to be shown [PMID 12943234]. While many of the enzymes involved in eukaryotic thiamine biosynthesis have been identified, most of the enzymes have not been extensively characterized at a biochemical level. Moreover, several steps in the pathway require further clarification. For example, the source of the sulfur in thiazole has not been identified, and the gene encoding the putative TMP phosphatase has not been discovered. The subcellular compartmentalization of thiamine biosynthesis is also a subject of on-going investigation. The Arabidopsis proteins TH1, ThiC, and TH1 all localize to the chloroplasts [PMID 18048325, 18332905, 17174261, 11575719], but THI1 can also localize to the mitochondria [PMID 11575719]. The downstream TPK1 and TPK2 enzymes are both cytosolic in Arabidopsis [PMID 17611796], suggesting that intermediates in the vitamin B1 biosynthesis pathway may need to be transported out of organelles for thiamine diphosphate synthesis to be completed. In addition, because TPP is used as a cofactor for enzymes present in different organelles, TPP transporters likely exist as well [PMID 17611796].

Reactions in order:
[4-amino-2-methyl-5-diphosphomethylpyrimidine biosynthesis]
1. S-adenosyl-L-methionine + 5-amino-1-(5-phospho-β-D-ribosyl)imidazole => 4-amino-2-methyl-5-(phosphooxymethyl)pyrimidine + 5'-deoxyadenosine + L-methionine + formate + carbon monoxide + 3 H+ (EC 4.1.99.17; PYRIMSYN1-RXN)
   enzyme: phosphomethylpyrimidine synthase, encoded by DRNTG_09020
2. 4-amino-2-methyl-5-(phosphooxymethyl)pyrimidine + ATP => 4-amino-2-methyl-5-(diphosphooxymethyl)pyrimidine + ADP (EC 2.7.4.7; PYRIMSYN3-RXN)
   no enzyme is linked to this step in the database
[thiazole biosynthesis III]
3. glycine + a [protein]-L-cysteine + NAD+ => 2-carboxylate-4-methyl-5-beta-(ethyl adenosine 5-diphosphate) thiazole + nicotinamide + a [protein]-2-aminoprop-2-enoate + 3 H2O + 2 H+ (EC 2.4.2.60; RXNQT-4300)
4. 2-carboxylate-4-methyl-5-beta-(ethyl adenosine 5-diphosphate) thiazole + H2O => AMP + 4-methyl-5-(2-phosphooxyethyl)thiazole + CO2 + H+ (RXNQT-4301)
[thiamine diphosphate biosynthesis IV (eukaryotes)]
5. 4-methyl-5-(2-phosphooxyethyl)thiazole + 4-amino-2-methyl-5-(diphosphooxymethyl)pyrimidine + H+ => thiamine phosphate + diphosphate (EC 2.5.1.3; THI-P-SYN-RXN)
   enzyme: thiamine phosphate synthase, encoded by DRNTG_00184, DRNTG_24343
6. thiamine phosphate + H2O => thiamine + phosphate (EC 3.1.3.100; RXNQT-4191)
   no enzyme is linked to this step in the database
7. thiamine + ATP => H+ + thiamine diphosphate + AMP (EC 2.7.6.2; THIAMIN-PYROPHOSPHOKINASE-RXN)
   enzyme: thiamine pyrophosphokinase, encoded by DRNTG_33941, DRNTG_07004

Genes (5): DRNTG_09020, DRNTG_00184, DRNTG_24343, DRNTG_33941, DRNTG_07004
